7,8-dihydroneopterin triphosphate biosynthesis in Brevundimonas aurantiaca

Class: Cofactor biosynthesis. Proteins placed by automatic annotation (unreviewed entries).

Sub-pathway: 7,8-dihydroneopterin triphosphate from GTP
Step 1 of 1: GTP cyclohydrolase I (EC 3.5.4.16). Genes: folE (GGQ93_000145, A0A7W9C3U7), folE (GGQ93_000783, A0A7W9F7H9)
  GTP + H2O = 7,8-dihydroneopterin 3'-triphosphate + formate + H(+) [RHEA:17473]
